MapMan bin: RNA processing > RNA surveillance > exosome complex > EXO9 core complex
Species: Oropetium thomaeum
Database: MapMan bin assignment (PLAZA 5.0)
Identifier: 16.4.1.1
Parent bin: RNA processing > RNA surveillance > exosome complex
Child terms with annotated genes: RNA processing > RNA surveillance > exosome complex > EXO9 core complex > component RRP40 (1); RNA processing > RNA surveillance > exosome complex > EXO9 core complex > component RRP41 (1); RNA processing > RNA surveillance > exosome complex > EXO9 core complex > component RRP42 (1); RNA processing > RNA surveillance > exosome complex > EXO9 core complex > component RRP45 (1); RNA processing > RNA surveillance > exosome complex > EXO9 core complex > component RRP46 (1); RNA processing > RNA surveillance > exosome complex > EXO9 core complex > component RRP4 (1); RNA processing > RNA surveillance > exosome complex > EXO9 core complex > component CSL4 (1); RNA processing > RNA surveillance > exosome complex > EXO9 core complex > component MTR3/RRP41L (1)

RNA processing > RNA surveillance > exosome complex > EXO9 core complex > component RRP40 (1):
Ot_Chr3_g11708

RNA processing > RNA surveillance > exosome complex > EXO9 core complex > component RRP41 (1):
Ot_Chr5_g03924

RNA processing > RNA surveillance > exosome complex > EXO9 core complex > component RRP42 (1):
Ot_Chr2_gn32659

RNA processing > RNA surveillance > exosome complex > EXO9 core complex > component RRP45 (1):
Ot_Chr1_g27627

RNA processing > RNA surveillance > exosome complex > EXO9 core complex > component RRP46 (1):
Ot_Chr4_g23573

RNA processing > RNA surveillance > exosome complex > EXO9 core complex > component RRP4 (1):
Ot_Chr6_g12127

RNA processing > RNA surveillance > exosome complex > EXO9 core complex > component CSL4 (1):
Ot_Chr1_g04628

RNA processing > RNA surveillance > exosome complex > EXO9 core complex > component MTR3/RRP41L (1):
Ot_Chr7_g10457
